One subsystem of EMBL GEMs Verrucomicrobium spinosum DSM 4136 JCM 18804, a genome-scale metabolic model of Verrucomicrobium spinosum DSM 4136 JCM 18804: 18 reactions and 17 genes.
The model file names no subsystems; reactions are grouped by the subsystem or pathway that their identifiers have in BiGG, VMH, KEGG or MetaCyc, so a group may be only a fragment of its pathway.

1. Dihydroxy-acid dehydratase (2,3-dihydroxy-3-methylbutanoate), EC 4.2.1.9
   (R)-2,3-Dihydroxy-3-methylbutanoate => 3-Methyl-2-oxobutanoate + H2O  (cytosol)
   Genes: WP_009958912.1 or WP_009961833.1 or WP_009965633.1 or WP_029190458.1

2. 2-isopropylmalate synthase, EC 2.3.3.13
   3-Methyl-2-oxobutanoate + Acetyl-CoA + H2O => 3-Carboxy-3-hydroxy-4-methylpentanoate + Coenzyme A + H+  (cytosol)
   Genes: WP_009960604.1 or WP_009961631.1

3. 2-isopropylmalate hydratase, EC 4.2.1.33
   2-Isopropylmaleate + H2O <=> 3-Carboxy-3-hydroxy-4-methylpentanoate  (cytosol)
   Genes: WP_009958268.1 and WP_009958269.1

4. Valine dehydrogenase, EC 1.4.1.23, 1.4.1.9
   H2O + Nicotinamide adenine dinucleotide + L-Valine <=> 3-Methyl-2-oxobutanoate + H+ + Nicotinamide adenine dinucleotide - reduced + Ammonium  (cytosol)
   Genes: WP_009961088.1

5. Valine transaminase, EC 2.6.1.6
   2-Oxoglutarate + L-Valine <=> 3-Methyl-2-oxobutanoate + L-Glutamate  (cytosol)
   Genes: WP_009959290.1

6. Valine-pyruvate aminotransferase, EC 2.6.1.66
   3-Methyl-2-oxobutanoate + L-Alanine => Pyruvate + L-Valine  (cytosol)
   Genes: WP_009959161.1

7. 2-aceto-2-hydroxybutanoate synthase, EC 2.2.1.6
   2-Oxobutanoate + H+ + Pyruvate => (S)-2-Aceto-2-hydroxybutanoate + CO2  (cytosol)
   Genes: (WP_009963503.1 and WP_009963977.1) or (WP_009963977.1 and WP_009963980.1)

8. Ketol-acid reductoisomerase (2-Acetolactate), EC 1.1.1.86
   (S)-2-Aceto-2-hydroxybutanoate + H+ + Nicotinamide adenine dinucleotide phosphate - reduced <=> (R)-2,3-Dihydroxy-3-methylpentanoate + Nicotinamide adenine dinucleotide phosphate  (cytosol)
   Genes: WP_009958411.1

9. Dihydroxy-acid dehydratase (2,3-dihydroxy-3-methylpentanoate), EC 4.2.1.9
   (R)-2,3-Dihydroxy-3-methylpentanoate => (S)-3-Methyl-2-oxopentanoate + H2O  (cytosol)
   Genes: WP_009958912.1 or WP_009961833.1 or WP_009965633.1 or WP_029190458.1

10. Isoleucine transaminase, EC 2.6.1.42
   2-Oxoglutarate + L-Isoleucine <=> (S)-3-Methyl-2-oxopentanoate + L-Glutamate  (cytosol)
   Genes: WP_009959290.1

11. Leucine transaminase, EC 2.6.1.67
   2-Oxoglutarate + L-Leucine <=> 4-Methyl-2-oxopentanoate + L-Glutamate  (cytosol)
   Genes: WP_009959290.1

12. L leucine dehydrogenase, EC 1.4.1.9
   H2O + L-Leucine + Nicotinamide adenine dinucleotide <=> 4-Methyl-2-oxopentanoate + H+ + Nicotinamide adenine dinucleotide - reduced + Ammonium  (cytosol)
   Genes: WP_009961088.1

13. Acetolactate synthase, EC 2.2.1.6
   H+ + 2 Pyruvate => (S)-2-Acetolactate + CO2  (cytosol)
   Genes: (WP_009963503.1 and WP_009963977.1) or (WP_009963977.1 and WP_009963980.1)

14. Ketol-acid reductoisomerase (2,3-dihydroxy-3-methylbutanoate), EC 1.1.1.86
   (R)-2,3-Dihydroxy-3-methylbutanoate + Nicotinamide adenine dinucleotide phosphate <=> (S)-2-Acetolactate + H+ + Nicotinamide adenine dinucleotide phosphate - reduced  (cytosol)
   Genes: WP_009958411.1

15. 3-isopropylmalate dehydrogenase, EC 1.1.1.85
   3-Carboxy-2-hydroxy-4-methylpentanoate + Nicotinamide adenine dinucleotide => 3-Carboxy-4-methyl-2-oxopentanoate + H+ + Nicotinamide adenine dinucleotide - reduced  (cytosol)
   Genes: WP_009962135.1

16. 2-Oxo-4-methyl-3-carboxypentanoate decarboxylation, EC 1.1.1.85
   3-Carboxy-4-methyl-2-oxopentanoate + H+ => 4-Methyl-2-oxopentanoate + CO2  (cytosol)
   Genes: WP_009962135.1 (can also be spontaneous)

17. 3-isopropylmalate dehydratase, EC 4.2.1.33
   3-Carboxy-2-hydroxy-4-methylpentanoate <=> 2-Isopropylmaleate + H2O  (cytosol)
   Genes: WP_009958268.1 and WP_009958269.1

18. L-threonine deaminase, EC 4.3.1.19
   L-Threonine => 2-Oxobutanoate + Ammonium  (cytosol)
   Genes: WP_009959733.1

Subsystem: Valine, leucine, and isoleucine metabolism